A KEGG organism pathway
Organism: Hymenobacter sp. PAMC 26628 (Prokaryotes > Bacteria > Bacteroidota > Hymenobacter)
Derived from the reference map by orthology, which does not show that the pathway is active here.

Reaction sequence 1
Step 1: L-Methionine => S-Adenosyl-L-methionine. Orthophosphate + Diphosphate + S-Adenosyl-L-methionine <=> ATP + L-Methionine + H2O (R00177, EC 2.5.1.6). Catalysed by S-adenosylmethionine synthetase: AXW84_18130.
Step 2: S-Adenosyl-L-methionine => S-Adenosyl-L-homocysteine. S-Adenosyl-L-methionine + DNA cytosine <=> S-Adenosyl-L-homocysteine + 5-Methylcytosine in DNA (R04858, EC 2.1.1.37). Catalysed by DNA (cytosine-5)-methyltransferase 1: AXW84_11305.
Step 3: S-Adenosyl-L-homocysteine => L-Homocysteine. S-Adenosyl-L-homocysteine + H2O <=> Adenosine + L-Homocysteine (R00192, EC 3.13.2.1). Catalysed by adenosylhomocysteinase: AXW84_18115.
Step 4: L-Serine + L-Homocysteine => L-Cystathionine. L-Serine + L-Homocysteine <=> L-Cystathionine + H2O (R01290, EC 4.2.1.22). Catalysed by cystathionine beta-synthase: AXW84_03630.

Reaction sequence 2
Step 1: L-Serine <=> O-Acetyl-L-serine. L-Serine + Acetyl-CoA <=> O-Acetyl-L-serine + CoA (R00586, EC 2.3.1.30). Catalysed by serine O-acetyltransferase: AXW84_04330.
Step 2: O-Acetyl-L-serine + Hydrogen sulfide => L-Cysteine. O-Acetyl-L-serine + Hydrogen sulfide <=> L-Cysteine + Acetate (R00897, EC 2.5.1.47). Catalysed by cysteine synthase: AXW84_04340.

Reaction sequence 3 (genes listed for only part of it)
Step 1: L-Aspartate => 4-Phospho-L-aspartate. ATP + L-Aspartate <=> ADP + 4-Phospho-L-aspartate (R00480, EC 2.7.2.4). Catalysed by aspartate kinase: AXW84_05390, AXW84_08565; bifunctional aspartokinase / homoserine dehydrogenase 1: AXW84_21525.
Step 2: 4-Phospho-L-aspartate => L-Aspartate 4-semialdehyde. L-Aspartate 4-semialdehyde + Orthophosphate + NADP+ <=> 4-Phospho-L-aspartate + NADPH + H+ (R02291, EC 1.2.1.11). Catalysed by aspartate-semialdehyde dehydrogenase: AXW84_18615.
Step 3: L-Aspartate 4-semialdehyde <=> L-Homoserine. L-Homoserine + NAD+ <=> L-Aspartate 4-semialdehyde + NADH + H+ (R01773, EC 1.1.1.3). Catalysed by bifunctional aspartokinase / homoserine dehydrogenase 1: AXW84_21525. Alternatively: L-Homoserine + NADP+ <=> L-Aspartate 4-semialdehyde + NADPH + H+ (R01775, EC 1.1.1.3). Catalysed by bifunctional aspartokinase / homoserine dehydrogenase 1: AXW84_21525.
Step 4: L-Homoserine <=> O-Succinyl-L-homoserine. Succinyl-CoA + L-Homoserine <=> CoA + O-Succinyl-L-homoserine (R01777, EC 2.3.1.46). Catalysed by homoserine O-acetyltransferase/O-succinyltransferase: AXW84_13970, AXW84_17495, AXW84_18735.
Step 5: O-Succinyl-L-homoserine => L-Cystathionine. Reaction R03260. No gene is listed for this step.
Step 6: From the product of step 3: L-Homoserine => O-Phospho-L-homoserine. ATP + L-Homoserine <=> ADP + O-Phospho-L-homoserine (R01771, EC 2.7.1.39). Catalysed by homoserine kinase: AXW84_21520.
Step 7: O-Phospho-L-homoserine => L-Cystathionine. Reaction R13363. No gene is listed for this step.
Step 8: L-Cystathionine => L-Homocysteine. Reaction R01286. No gene is listed for this step.
Step 9: L-Homocysteine => L-Methionine. 5-Methyltetrahydrofolate + L-Homocysteine <=> Tetrahydrofolate + L-Methionine (R00946, EC 2.1.1.13). Catalysed by 5-methyltetrahydrofolate--homocysteine methyltransferase: AXW84_00465.

Further reactions
  S-Adenosyl-L-methionine => S-Adenosylmethioninamine. S-Adenosyl-L-methionine + H+ <=> S-Adenosylmethioninamine + CO2 (R00178, EC 4.1.1.50). Catalysed by S-adenosylmethionine decarboxylase: AXW84_05860.
  S-Adenosylmethioninamine => 5'-Methylthioadenosine. S-Adenosylmethioninamine + Putrescine <=> 5'-Methylthioadenosine + Spermidine (R01920, EC 2.5.1.16). Catalysed by spermidine synthase: AXW84_05840.
  L-Cystathionine <=> L-Cysteine. L-Cystathionine + H2O <=> L-Cysteine + Ammonia + 2-Oxobutanoate (R01001, EC 4.4.1.1). Catalysed by cystathionine gamma-lyase: AXW84_16845.
  Methanethiol => L-Methionine. O-Acetyl-L-homoserine + Methanethiol <=> L-Methionine + Acetate (R00651, EC 2.5.1.49). Catalysed by O-acetylhomoserine (thiol)-lyase: AXW84_18730.
  L-Homoserine => O-Acetyl-L-homoserine. Acetyl-CoA + L-Homoserine <=> CoA + O-Acetyl-L-homoserine (R01776, EC 2.3.1.31). Catalysed by homoserine O-acetyltransferase/O-succinyltransferase: AXW84_13970, AXW84_17495, AXW84_18735.
  O-Acetyl-L-homoserine => L-Homocysteine. O-Acetyl-L-homoserine + Hydrogen sulfide <=> L-Homocysteine + Acetate (R01287, EC 2.5.1.49). Catalysed by O-acetylhomoserine (thiol)-lyase: AXW84_18730.
  O-Acetyl-L-homoserine => L-Homocysteine. O-Acetyl-L-homoserine + Thiosulfate + Thioredoxin + H+ <=> L-Homocysteine + Sulfite + Thioredoxin disulfide + Acetate (R02026). Catalysed by O-acetylhomoserine (thiol)-lyase: AXW84_18730.
  2-Oxobutanoate <=> (S)-2-Aminobutanoate. (S)-2-Aminobutanoate + 2-Oxoglutarate <=> 2-Oxobutanoate + L-Glutamate (R10991, EC 2.6.1.42). Catalysed by branched-chain amino acid aminotransferase: AXW84_16100.
  L-Cysteine <=> Pyruvate. L-Cysteine + H2O <=> Hydrogen sulfide + Pyruvate + Ammonia (R00782, EC 4.4.1.1). Catalysed by cystathionine gamma-lyase: AXW84_16845.
  3-Sulfino-L-alanine => 3-Sulfinylpyruvate. 3-Sulfino-L-alanine + 2-Oxoglutarate <=> 3-Sulfinylpyruvate + L-Glutamate (R02619, EC 2.6.1.1). Catalysed by aspartate aminotransferase: AXW84_03490, AXW84_05550, AXW84_08790.
  L-Cysteine <=> Mercaptopyruvate. L-Cysteine + 2-Oxoglutarate <=> Mercaptopyruvate + Glutamate (R00896, EC 2.6.1.1). Catalysed by aspartate aminotransferase: AXW84_03490, AXW84_05550, AXW84_08790.
  L-Cysteate <=> 3-Sulfopyruvate. L-Cysteate + 2-Oxoglutarate <=> 3-Sulfopyruvate + L-Glutamate (R02433, EC 2.6.1.1). Catalysed by aspartate aminotransferase: AXW84_03490, AXW84_05550, AXW84_08790.
  L-Cystine => Thiocysteine. L-Cystine + H2O <=> Pyruvate + Ammonia + Thiocysteine (R02408, EC 4.4.1.1). Catalysed by cystathionine gamma-lyase: AXW84_16845.
  L-Serine => Dehydroalanine. L-Serine <=> Dehydroalanine + H2O (R00590, EC 4.3.1.17). Catalysed by L-serine dehydratase: AXW84_09210, AXW84_19320.
  O-Phospho-L-serine <=> 3-Phosphonooxypyruvate. O-Phospho-L-serine + 2-Oxoglutarate <=> 3-Phosphonooxypyruvate + L-Glutamate (R04173, EC 2.6.1.52). Catalysed by phosphoserine aminotransferase: AXW84_08640.
  3-Phosphonooxypyruvate <=> 3-Phospho-D-glycerate. 3-Phospho-D-glycerate + NAD+ <=> 3-Phosphonooxypyruvate + NADH + H+ (R01513, EC 1.1.1.95). Catalysed by D-3-phosphoglycerate dehydrogenase / 2-oxoglutarate reductase: AXW84_10110, AXW84_15465.
  O-Phospho-L-serine => L-Cysteine. O-Phospho-L-serine + Hydrogen sulfide <=> L-Cysteine + Orthophosphate (R07274, EC 2.5.1.47). Catalysed by cysteine synthase: AXW84_04340.
  L-Methionine S-oxide => L-Methionine. L-Methionine + Thioredoxin disulfide + H2O <=> L-Methionine S-oxide + Thioredoxin (R02025, EC 1.8.4.14). Catalysed by L-methionine (R)-S-oxide reductase: AXW84_21485.
  (2R)-3-Sulfolactate <=> 3-Sulfopyruvate. (2R)-3-Sulfolactate + NAD+ <=> 3-Sulfopyruvate + NADH + H+ (R07136, EC 1.1.1.37). Catalysed by malate dehydrogenase: AXW84_04845.

Compounds on the reference map, across all species
S-Adenosyl-L-methionine; S-Adenosyl-L-homocysteine; Pyruvate; L-Alanine; L-Aspartate; Glutathione; Sulfate; L-Serine; L-Methionine; Sulfite; L-Cysteine; 2-Oxobutanoate; L-Homocysteine; 5'-Methylthioadenosine; 3-Phospho-D-glycerate; L-Homoserine; Hydrogen sulfide; Methanethiol; L-Aspartate 4-semialdehyde; L-Cystine; L-Cysteate; 3-Sulfino-L-alanine; D-Cysteine; Mercaptopyruvate; O-Acetyl-L-serine; O-Phospho-L-serine; O-Acetyl-L-homoserine; O-Succinyl-L-homoserine; S-Adenosylmethioninamine; 4-Methylthio-2-oxobutanoic acid; 1-Aminocyclopropane-1-carboxylate; L-Homocystine; Thiocysteine; Dehydroalanine; L-Cystathionine; (S)-2-Aminobutanoate; L-Methionine S-oxide; 4-Phospho-L-aspartate; 5-Methylthio-D-ribose; N-Formylmethionine; 3-Phosphonooxypyruvate; S-Inosyl-L-homocysteine; S-Ribosyl-L-homocysteine; S-Methyl-5-thio-D-ribose 1-phosphate; S-Methyl-5-thio-D-ribulose 1-phosphate; Nicotianamine; Aminoacyl-L-methionine; S-Glutathionyl-L-cysteine; 3-Sulfinylpyruvate; 3-Sulfopyruvate; 3-Mercaptolactate; S-Sulfo-L-cysteine; Ethylene; 3-(Methylthio)propanoate; Sulfur dioxide; 1-Deoxy-D-xylulose 5-phosphate; HSO3-; (S)-3-Sulfolactate; (2R)-3-Sulfolactate; 1,2-Dihydroxy-5-(methylthio)pent-1-en-3-one; 2,3-Diketo-5-methylthiopentyl-1-phosphate; 2-Hydroxy-3-keto-5-methylthiopentenyl-1-phosphate; N-Acyl-L-homoserine lactone; 5'-S-Methyl-5'-thioinosine; gamma-L-Glutamyl-L-2-aminobutyrate; Ophthalmate; S-Methyl-1-thio-D-xylulose 5-phosphate

Name of this pathway: Cysteine and methionine metabolism - Hymenobacter sp. PAMC 26628
KEGG pathway hyz00270
Class: Metabolism > Amino acid metabolism

Cysteine and methionine are sulfur-containing amino acids. Cysteine is synthesized from serine through different pathways in different organism groups. In bacteria and plants, cysteine is converted from serine (via acetylserine) by transfer of hydrogen sulfide. In animals, methionine-derived homocysteine is used as sulfur source and its condensation product with serine (cystathionine) is converted to cysteine. Cysteine is metabolized to pyruvate in multiple routes. Methionine is an essential amino acid, which animals cannot synthesize. In bacteria and plants, methionine is synthesized from aspartate. S-Adenosylmethionine (SAM), synthesized from methionine and ATP, is a methyl group donor in many important transfer reactions including DNA methylation for regulation of gene expression. SAM may also be used to regenerate methionine in the methionine salvage pathway.

Modules complete in this genome
  Cysteine biosynthesis, serine => cysteine (M00021)
  Methionine degradation (M00035)
  Cysteine biosynthesis, homocysteine + serine => cysteine (M00338)

Related pathways
  Glycolysis / Gluconeogenesis; Alanine, aspartate and glutamate metabolism; Glycine, serine and threonine metabolism; Valine, leucine and isoleucine biosynthesis; Taurine and hypotaurine metabolism; Glutathione metabolism; Pyruvate metabolism; Propanoate metabolism; Pantothenate and CoA biosynthesis; Terpenoid backbone biosynthesis; Sulfur metabolism
